Organism: Hydrocarboniclastica marina. Proteins placed by automatic annotation (unreviewed entries).

Sub-pathway: sn-glycerol 3-phosphate from glycerol
Step 1 of 1: glycerol kinase (EC 2.7.1.30). Genes: glpK (soil367_03295, A0A4P7XDU6)
  glycerol + ATP = sn-glycerol 3-phosphate + ADP + H(+) [RHEA:21644]

Pathway: glycerol degradation via glycerol kinase pathway (polyol metabolism) in Hydrocarboniclastica marina.
